Pathway: TGF-beta signaling pathway - Zootoca vivipara (common lizard)
KEGG pathway zvi04350
Organism: Zootoca vivipara (common lizard) (Eukaryotes > Animals > Reptiles > Squamata)
Derived from the reference map by orthology, which does not show that the pathway is active here.
Class: Environmental Information Processing > Signal transduction

The transforming growth factor-beta (TGF-beta) family members, which include TGF-betas, activins and bone morphogenetic proteins (BMPs), are structurally related secreted cytokines found in species ranging from worms and insects to mammals. A wide spectrum of cellular functions such as proliferation, apoptosis, differentiation and migration are regulated by TGF-beta family members. TGF-beta family member binds to the Type II receptor and recruits Type I, whereby Type II receptor phosphorylates and activates Type I. The Type I receptor, in turn, phosphorylates receptor-activated Smads ( R-Smads: Smad1, Smad2, Smad3, Smad5, and Smad8). Once phosphorylated, R-Smads associate with the co-mediator Smad, Smad4, and the heteromeric complex then translocates into the nucleus. In the nucleus, Smad complexes activate specific genes through cooperative interactions with other DNA-binding and coactivator (or co-repressor) proteins.

## Interactions and regulation (reference wiring, genes placed by orthology)
  Key: -> activation, -| inhibition, => induced expression, =| repressed expression, --- binding, -+- dissociation, ..> indirect effect, -/- lost interaction, ... state change.
  BMP2 group (BMP2, BMP4, BMP6, LOC118085958, 118086063 [BMP2]) -> BMPR1A/BMPR1B/ACVR1
  BMPR1A/BMPR1B/ACVR1 -> SMAD1/SMAD5/SMAD9 (phosphorylation)
  BMPR1A/BMPR1B/ACVR1 --- BMPR2/ACVR2A; the complex of HJV/LOC118097477 + NEO1
  INHBB -> BMPR1A/BMPR1B/ACVR1
  the complex of SMAD4/118076190 [SMAD4] + SMAD1/SMAD5/SMAD9 => HAMP
  the complex of Fe3+ + TF -> TFRC
  TFRC -> TFR2
  TFR2 --- HJV/LOC118097477
  Fe3+ --- TF
  NEO1 --- HJV/LOC118097477
  RGMA/RGMB --- BMPR1A/BMPR1B/ACVR1
  SMAD1/SMAD5/SMAD9 -> SMAD4/118076190 [SMAD4]
  GREM2/GREM1 -| BMP4 group (BMP2, BMP4, BMP5, BMP6, BMP7, GDF5, GDF6, GDF7, AMH, LOC118085958, 118086063 [BMP2], LOC118086764)
  BMP4 group -> BMPR2/AMHR2
  NBL1 -| BMP4 group
  CHRD -| BMP4 group
  LOC118085958 group (BMP2, BMP4, LOC118085958, 118086063 [BMP2]) -> BMPR1A/BMPR1B/ACVR1
  NOG/118091155 [NOG]/118093270 [NOG] -| BMP4 group
  BAMBI/118079203 [BAMBI] -| BMPR1A/BMPR1B/ACVR1
  the complex of SMAD4/118076190 [SMAD4] + SMAD1/SMAD5/SMAD9 => ID1 group (ID1, ID2, ID3, ID4)
  MAPK1/MAPK3 -| SMAD1/SMAD5/SMAD9; SMAD2/SMAD3/118083703 [SMAD3]
  SMAD2/SMAD3/118083703 [SMAD3] -> SMAD4/118076190 [SMAD4]
  TMEM53/118091546 [TMEM53] -| SMAD1/SMAD5/SMAD9
  LEMD3 -| SMAD1/SMAD5/SMAD9; SMAD2/SMAD3/118083703 [SMAD3]
  THBS1 -| LTBP1
  LTBP1 -| TGFB1 group (TGFB1, TGFB2, TGFB3, 118076237 [TGFB2])
  TGFB1 group -> TGFBR2/118091951 [TGFBR2]
  TGFBR2/118091951 [TGFBR2] -> RHOA/118097793 [RHOA]; PPP2R1A/PPP2CB
  PPP2R1A/PPP2CB -> RPS6KB2/RPS6KB1 (dephosphorylation)
  RHOA/118097793 [RHOA] -> ROCK1
  DCN -| TGFB1 group
  IFNG -> SMAD6/SMAD7/LOC118075617 (indirect effect)
  SMAD6/SMAD7/LOC118075617 -| SMAD2/SMAD3/118083703 [SMAD3]; SMAD1/SMAD5/SMAD9
  SMAD6/SMAD7/LOC118075617 --- SMURF2/SMURF1
  SMURF2/SMURF1 -| the complex of TGFBR2/118091951 [TGFBR2] + TGFBR1
  TNF -> SMAD6/SMAD7/LOC118075617 (indirect effect)
  BAMBI/118079203 [BAMBI] -| TGFBR1
  TGFBR1 -> SMAD2/SMAD3/118083703 [SMAD3] (phosphorylation)
  ZFYVE16/ZFYVE9 -+- SMAD2/SMAD3/118083703 [SMAD3]
  the complex of SMAD4/118076190 [SMAD4] + SMAD2/SMAD3/118083703 [SMAD3] -> the complex of TFDP1 + E2F4/E2F5 + RBL1
  the complex of TFDP1 + E2F4/E2F5 + RBL1 =| MYC
  MYC -| CDKN2B
  the complex of SKP1/118081788 [SKP1] + CUL1 + RBX1 -| SMAD2/SMAD3/118083703 [SMAD3]
  SKI --- the complex of NCOR1 + SKIL + HDAC2/HDAC1 + SIN3A
  the complex of SKI + NCOR1 + SKIL + HDAC2/HDAC1 + SIN3A -| SMAD4/118076190 [SMAD4]
  FMOD -| TGFB1 group
  EMP3 --- TGFBR2/118091951 [TGFBR2]
  LRRC32/NRROS/118084262 [LRRC32] -> TGFB1 group (binding/association)
  TGIF1/TGIF2 -| SMAD2/SMAD3/118083703 [SMAD3]
  the complex of SP1 + EP300/CREBBP => CDKN2B
  FST -| INHBA/INHBB/INHBE
  INHBA/INHBB/INHBE -> ACVR2A/ACVR2B
  INHBA/INHBB/INHBE -| TGFB1 group; NODAL
  NODAL -> ACVR2A/ACVR2B
  118083222 [LEFTY] -| TGFB1 group; NODAL
  BAMBI/118079203 [BAMBI] -| ACVR1/ACVR1B
  ACVR1/ACVR1B -> SMAD2/SMAD3/118083703 [SMAD3] (phosphorylation)
  ACVR1B/ACVR1C -> SMAD2/SMAD3/118083703 [SMAD3] (phosphorylation)
  the complex of SMAD4/118076190 [SMAD4] + SMAD2/SMAD3/118083703 [SMAD3] => PITX2/118087356 [PITX2]

## Genes
  CDKN2B (118075361): cyclin-dependent kinase inhibitor 2B [K04685]
  LOC118075617 (118075617): mothers against decapentaplegic homolog 6 [K04677]
  MAPK1 (118075832): mitogen-activated protein kinase 1 [K04371; EC 2.7.11.24]
  HJV (118075863): hemojuvelin [K23100]
  TNF (118076151): tumor necrosis factor [K03156]
  118076190: mothers against decapentaplegic homolog 4 [K04501]
  118076237: transforming growth factor beta-2 [K13376]
  ZFYVE16 (118076809): zinc finger FYVE domain-containing protein 16 isoform X1 [K04679]
  RGMB (118076983): RGM domain family member B [K06847]
  SMAD4 (118077059): mothers against decapentaplegic homolog 4 isoform X1 [K04501]
  SMAD2 (118077093): mothers against decapentaplegic homolog 2 isoform X1 [K04500]
  SMAD7 (118077108): mothers against decapentaplegic homolog 7 [K19631]
  FST (118077143): follistatin isoform X1 [K04661]
  SP1 (118077160): transcription factor Sp1 isoform X1 [K04684]
  BMP4 (118077290): bone morphogenetic protein 4 [K04662]
  CUL1 (118077678): cullin-1 isoform X1 [K03347]
  INHBE (118078432): inhibin beta E chain [K22689]
  118079203: BMP and activin membrane-bound inhibitor [K10162]
  ACVR1B (118079300): activin receptor type-1B isoform X1 [K13567; EC 2.7.11.30]
  SMURF2 (118079628): E3 ubiquitin-protein ligase SMURF2 isoform X1 [K04678; EC 2.3.2.26]
  SKP1 (118080358): S-phase kinase-associated protein 1 [K03094]
  SMAD5 (118080376): mothers against decapentaplegic homolog 5 isoform X1 [K16790]
  RHOA (118080560): transforming protein RhoA [K04513]
  AMHR2 (118081440): anti-Muellerian hormone type-2 receptor [K04672; EC 2.7.11.30]
  NOG (118081458): noggin [K04658]
  TGFB3 (118081749): transforming growth factor beta-3 proprotein [K13377]
  118081788: S-phase kinase-associated protein 1-like [K03094]
  LTBP1 (118081797): latent-transforming growth factor beta-binding protein 1 isoform X1 [K19559]
  HDAC2 (118082135): histone deacetylase 2 [K06067; EC 3.5.1.98]
  BMP5 (118082357): bone morphogenetic protein 5 isoform X1 [K04663]
  ID2 (118082405): DNA-binding protein inhibitor ID-2 [K17693]
  BMP2 (118082499): bone morphogenetic protein 2 [K21283]
  GREM2 (118082729): gremlin-2 [K23318]
  GREM1 (118082836): gremlin-1 [K23318]
  GDF7 (118082871): growth/differentiation factor 7 [K20013]
  THBS1 (118082968): thrombospondin-1 [K16857]
  TGFB2 (118083182): transforming growth factor beta-2 proprotein isoform X1 [K13376]
  118083222: left-right determination factor [K04668]
  SMAD1 (118083354): mothers against decapentaplegic homolog 1 [K04676]
  118083703: mothers against decapentaplegic homolog 3 [K23605]
  BMPR1B (118083897): bone morphogenetic protein receptor type-1B [K13578; EC 2.7.11.30]
  118084262: transforming growth factor beta activator LRRC32 [K26316]
  PITX2 (118084342): pituitary homeobox 2 isoform X1 [K04686]
  TFDP1 (118084836): transcription factor Dp-1 [K04683]
  SMAD9 (118085372): mothers against decapentaplegic homolog 9 [K16791]
  LRRC32 (118085647): transforming growth factor beta activator LRRC32 isoform X1 [K26316]
  LOC118085958 (118085958): bone morphogenetic protein 2 [K21283]
  118086063: bone morphogenetic protein 2 [K21283]
  PPP2R1A (118086500): serine/threonine-protein phosphatase 2A 65 kDa regulatory subunit A alpha isoform [K03456]
  SKI (118086609): ski oncogene isoform X1 [K26503]
  HDAC1 (118086612): histone deacetylase 1 [K06067; EC 3.5.1.98]
  TGFB1 (118086683): transforming growth factor beta-1 proprotein [K13375]
  LOC118086764 (118086764): bone morphogenetic protein 8 [K16622]
  118087356: pituitary homeobox 2-like [K04686]
  E2F4 (118087424): transcription factor E2F4 [K04682]
  ID3 (118087758): DNA-binding protein inhibitor ID-3 [K17694]
  HAMP (118087766): hepcidin [K23106]
  AMH (118087957): muellerian-inhibiting factor [K04665]
  NBL1 (118087990): neuroblastoma suppressor of tumorigenicity 1 [K19558]
  GDF5 (118088490): growth/differentiation factor 5 [K04664]
  BMP7 (118088620): bone morphogenetic protein 7 [K16621]
  ID1 (118088775): DNA-binding protein inhibitor ID-1 [K04680]
  TMEM53 (118089003): transmembrane protein 53 isoform X1 [K28359]
  RBL1 (118089009): retinoblastoma-like protein 1 isoform X1 [K04681]
  FMOD (118089348): fibromodulin [K08121]
  ZFYVE9 (118089461): zinc finger FYVE domain-containing protein 9 isoform X1 [K04679]
  TGIF2 (118089545): homeobox protein TGIF2 isoform X1 [K19553]
  TGIF1 (118089642): homeobox protein TGIF1 isoform X1 [K19383]
  BMP6 (118089785): bone morphogenetic protein 6 [K16620]
  ROCK1 (118089797): rho-associated protein kinase 1 isoform X1 [K04514; EC 2.7.11.39]
  E2F5 (118090259): transcription factor E2F5 [K04682]
  RPS6KB2 (118090279): ribosomal protein S6 kinase beta-2 isoform X1 [K04688; EC 2.7.11.1]
  ID4 (118090391): DNA-binding protein inhibitor ID-4 [K17695]
  MYC (118090392): myc proto-oncogene protein [K04377]
  GDF6 (118090437): growth/differentiation factor 6 [K20012]
  EP300 (118090622): histone acetyltransferase p300 [K04498; EC 2.3.1.48]
  LEMD3 (118090649): inner nuclear membrane protein Man1 [K19410]
  DCN (118090898): decorin [K04660]
  118091155: noggin [K04658]
  RBX1 (118091458): E3 ubiquitin-protein ligase RBX1 [K03868; EC 2.3.2.32]
  IFNG (118091505): interferon gamma [K04687]
  118091546: transmembrane protein 53 [K28359]
  BAMBI (118091891): BMP and activin membrane-bound inhibitor homolog [K10162]
  INHBB (118091930): inhibin beta B chain [K22687]
  118091951: TGF-beta receptor type-2-like isoform X1 [K04388; EC 2.7.11.30]
  INHBA (118092223): inhibin beta A chain [K04667]
  TGFBR2 (118092373): TGF-beta receptor type-2 [K04388; EC 2.7.11.30]
  ACVR2B (118092384): activin receptor type-2B [K13596; EC 2.7.11.30]
  CREBBP (118092437): CREB-binding protein isoform X1 [K04498; EC 2.3.1.48]
  NEO1 (118092461): neogenin [K06766]
  SMAD6 (118092649): mothers against decapentaplegic homolog 6 [K04677]
  ACVR2A (118092702): activin receptor type-2A [K04670; EC 2.7.11.30]
  THSD4 (118092768): thrombospondin type-1 domain-containing protein 4 isoform X1 [K23377]
  RGMA (118092806): repulsive guidance molecule A [K23096]
  ACVR1 (118093081): activin receptor type-1 [K04675; EC 2.7.11.30]
  ACVR1C (118093089): activin receptor type-1C [K13568; EC 2.7.11.30]
  SMURF1 (118093240): E3 ubiquitin-protein ligase SMURF1 isoform X1 [K04678; EC 2.3.2.26]
  118093270: noggin [K04658]
  SMAD3 (118093281): mothers against decapentaplegic homolog 3 [K23605]
  FBN1 (118093304): fibrillin-1 isoform X1 [K06825]
  TFRC (118093631): transferrin receptor protein 1 [K06503]
  SKIL (118093691): ski-like protein [K18499]
  NRROS (118093709): transforming growth factor beta activator LRRC33 [K26317]
  CHRD (118093878): chordin isoform X1 [K04657]
  TF (118094079): ovotransferrin-like [K14736]
  EMP3 (118094336): epithelial membrane protein 3 [K26257]
  TGFBR1 (118094733): TGF-beta receptor type-1 isoform X1 [K04674; EC 2.7.11.30]
  MAPK3 (118094794): mitogen-activated protein kinase 3 [K04371; EC 2.7.11.24]
  TFR2 (118095097): transferrin receptor protein 2 isoform X1 [K23910]
  BMPR1A (118096082): bone morphogenetic protein receptor type-1A [K04673; EC 2.7.11.30]
  BMPR2 (118096116): bone morphogenetic protein receptor type-2 [K04671; EC 2.7.11.30]
  SIN3A (118096172): paired amphipathic helix protein Sin3a isoform X1 [K11644]
  RPS6KB1 (118096774): ribosomal protein S6 kinase beta-1 [K04688; EC 2.7.11.1]
  NCOR1 (118097120): nuclear receptor corepressor 1 [K04650]
  NODAL (118097317): nodal homolog [K04666]
  LOC118097477 (118097477): hemojuvelin [K23100]
  PPP2CB (118097627): serine/threonine-protein phosphatase 2A catalytic subunit beta isoform [K04382; EC 3.1.3.16]
  118097793: transforming protein RhoA-like [K04513]

## Compounds on the reference map, across all species
Fe3+

## Related pathways
  MAPK signaling pathway; Cell cycle; Ubiquitin mediated proteolysis; Apoptosis
